Organism: Algoriphagus iocasae. Proteins placed by automatic annotation (unreviewed entries).

Sub-pathway: 2-dehydro-3-deoxy-D-gluconate from pectin
Step 1 of 5: pectinesterase (EC 3.1.1.11). Genes: FHS59_000207 (A0A841M9J1), FHS59_000212 (A0A841MGH7)
  [(1->4)-alpha-D-galacturonosyl methyl ester](n) + n H2O = [(1->4)-alpha-D-galacturonosyl](n) + n methanol + n H(+) [RHEA:22380]
Step 4 of 5: 5-dehydro-4-deoxy-D-glucuronate isomerase (EC 5.3.1.17). Genes: kduI (FHS59_000204, A0A841MGY4)
  5-dehydro-4-deoxy-D-glucuronate = 3-deoxy-D-glycero-2,5-hexodiulosonate [RHEA:23896]

Pathway: pectin degradation (glycan metabolism) in Algoriphagus iocasae.
